Pyrimidine catabolism in Ruminococcus gnavus ATCC 29149
Subsystem of AGORA2 Ruminococcus gnavus ATCC 29149, a genome-scale metabolic model of Ruminococcus gnavus ATCC 29149, version 2.01. It holds 11 reactions and 10 genes.

- cytosine + H2O + H+ => Ammonium + uracil in the cytosol. Cytosine Deaminase (EC 3.5.4.1), encoded by 411470.6.peg.2858. Rhea 20608; KEGG R00974; MetaNetX MNXR96927.
- phosphate + Uridine <=> alpha-D-Ribose 1-phosphate + uracil in the cytosol. Pyrimidine-Nucleoside Phosphorylase (Uracil) (EC 2.4.2.2, 2.4.2.3), encoded by 411470.6.peg.2189 or 411470.6.peg.2225. Rhea 24391; KEGG R01876; MetaNetX MNXR103377.
- cytosine + alpha-D-Ribose 1-phosphate <=> Cytidine + phosphate in the cytosol. pyrimidine nucleoside phosphorylase cytosine (EC 2.4.2.2), encoded by 411470.6.peg.2225. MetaNetX MNXR4547.
- Cytidine + H2O + H+ => Ammonium + Uridine in the cytosol. Cytidine Deaminase (EC 3.5.4.5), encoded by 411470.6.peg.2220. Rhea 16072; KEGG R01878; MetaNetX MNXR97039.
- dCMP + H2O + H+ => dUMP + Ammonium in the cytosol. dCMP deaminase irreversible, encoded by 411470.6.peg.2767.
- Deoxycytidine + H2O + H+ => Deoxyuridine + Ammonium in the cytosol. Deoxycytidine Deaminase (EC 3.5.4.5), encoded by 411470.6.peg.2220. Rhea 13436; KEGG R02485; MetaNetX MNXR97207.
- (S)-dihydroorotate + NAD+ => H+ + NADH + Orotate in the cytosol. NAD dependent dihydoorotic acid dehydrogenase, encoded by 411470.6.2244_11.peg or 411470.6.2245_10.peg.
- 5,6-dihydrouracil + H2O => N-carbamoyl-beta-alaninate + H+ in the cytosol. Dihydropyrimidinase (5, 6-Dihydrouracil) (EC 3.5.2.2), encoded by 411470.6.peg.2730. Rhea 16124; KEGG R02269; MetaNetX MNXR97432.
- 5,6-dihydrothymine + H2O => 3-Ureidoisobutyrate + H+ in the cytosol. Dihydropyrimidinase (Dihydrothymine) (EC 3.5.2.2), encoded by 411470.6.peg.2730. MetaNetX MNXR97433.
- dUTP + H2O => dUMP + H+ + Diphosphate in the cytosol. DUTP Diphosphatase (EC 3.6.1.-, 3.6.1.23, 3.6.1.9), encoded by 411470.6.peg.5 or 411470.6.peg.523. Rhea 10251; KEGG R02100; MetaNetX MNXR97822.
- 5-Methylcytosine + H2O + H+ => Ammonium + Thymine in the cytosol. 5-Methylcytosine aminohydrolase (EC 3.5.4.1), encoded by 411470.6.peg.2858. MetaNetX MNXR83288.

Genes: 411470.6.peg.2858, 411470.6.peg.2220, 411470.6.peg.2767, 411470.6.2244_11.peg, 411470.6.2245_10.peg, 411470.6.peg.2730, 411470.6.peg.5, 411470.6.peg.523, 411470.6.peg.2225, 411470.6.peg.2189